# Phytohormone action > signalling peptides > NCRP (non-cysteine-rich-peptide) category > CIF-peptide activity > TWS-precursor polypeptide (TWS1)

Organism: Populus trichocarpa
Source: MapMan bin assignment (PLAZA 5.0)

Genes assigned to this bin (2):
- LOC7497335 (uncharacterized LOC7497335)
- LOC7478731 (uncharacterized LOC7478731)

Identifier: 11.10.1.4.1
Parent bin: Phytohormone action > signalling peptides > NCRP (non-cysteine-rich-peptide) category > CIF-peptide activity
